# Autoimmune thyroid disease - Cebus imitator (Panamanian white-faced capuchin)
KEGG pathway cimi05320
Organism: Cebus imitator (Panamanian white-faced capuchin) (Eukaryotes > Animals > Mammals > Primates)
Genes are placed on KEGG's reference pathway by orthology. The organism may not use every step.
Class: Human Diseases > Immune disease

[Interactions and regulation (reference wiring, genes placed by orthology)]
* CD80/CD86 activates CD28.
* 108299883 [MHC2] group (108299883 [MHC2], 108300065 [MHC2], 108300066 [MHC2], 108300070 [MHC2], 108300073 [MHC2], 108300075 [MHC2], 108300083 [MHC2], 108300084 [MHC2], 108300085 [MHC2], 108300086 [MHC2], 108300087 [MHC2], 108300090 [MHC2], 108300091 [MHC2], 108300093 [MHC2], 119470189 [MHC2]) activates 108291083 [TRBV]/108291134 [TRBV]/108291137 [TRBV].
* FASLG/108305379 [TNFSF6] activates FAS.
* 108290578 [MHC1] group (108290578 [MHC1], 108290580 [MHC1], 108290620 [MHC1], 108290621 [MHC1], 108290623 [MHC1], 108290625 [MHC1], 108290634 [MHC1], 108290635 [MHC1], 108297411 [MHC1], 108298047 [MHC1], 108298050 [MHC1], 108298051 [MHC1], 108298501 [MHC1], 108298504 [MHC1], 108298705 [MHC1], 108298732 [MHC1], 108298843 [MHC1], 108298999 [MHC1], 108300114 [MHC1], 119466666 [MHC1], 119468491 [MHC1]) activates 108291083 [TRBV]/108291134 [TRBV]/108291137 [TRBV].
* CD40LG activates CD40.
* CD86 activates CD28.

[Genes]
* TPO (108292902): thyroid peroxidase [K00431; EC 1.11.1.8]
* 108295519: granzyme B-like [K01353; EC 3.4.21.79]
* CD40 (108313050): tumor necrosis factor receptor superfamily member 5 isoform X1 [K03160]
* CD40LG (108292985): CD40 ligand [K03161]
* TSHR (108287495): thyrotropin receptor [K04249]
* 108305379: tumor necrosis factor ligand superfamily member 6-like [K04389]
* FASLG (108305380): tumor necrosis factor ligand superfamily member 6 [K04389]
* FAS (108290337): tumor necrosis factor receptor superfamily member 6 [K04390]
* TSHB (108301156): thyrotropin subunit beta [K05251]
* CD80 (108296447): CD80 antigen [K05412]
* CD86 (108288944): T-lymphocyte activation antigen CD86 isoform X1 [K05413]
* IFNA21 (108296165): interferon alpha-21 [K05414]
* 108296167: interferon alpha-2-like [K05414]
* 108296168: interferon alpha-8-like [K05414]
* 108296180: interferon alpha-5-like [K05414]
* 108296181: interferon alpha-8-like [K05414]
* 108296183: interferon alpha-1/13 [K05414]
* 108296184: interferon alpha-8-like [K05414]
* IL5 (108307172): interleukin-5 isoform X2 [K05428]
* IL2 (108297648): interleukin-2 [K05429]
* IL4 (108307166): interleukin-4 isoform X1 [K05430]
* IL10 (108302085): interleukin-10 [K05443]
* CD28 (108310125): CD28 antigen [K06470]
* CTLA4 (108310126): cytotoxic T-lymphocyte-associated protein 4 [K06538]
* 108290578: saoe class I histocompatibility antigen, A alpha chain-like [K06751]
* 108290580: saoe class I histocompatibility antigen, A alpha chain-like [K06751]
* 108290620: saoe class I histocompatibility antigen, A alpha chain-like isoform X1 [K06751]
* 108290621: saoe class I histocompatibility antigen, A alpha chain isoform X1 [K06751]
* 108290623: saoe class I histocompatibility antigen, A alpha chain-like isoform X1 [K06751]
* 108290625: saoe class I histocompatibility antigen, A alpha chain-like isoform X1 [K06751]
* 108290634: saoe class I histocompatibility antigen, A alpha chain-like [K06751]
* 108290635: mamu class I histocompatibility antigen, alpha chain F-like isoform X1 [K06751]
* 108297411: patr class I histocompatibility antigen, A-2 alpha chain isoform X2 [K06751]
* 108298047: HLA class I histocompatibility antigen, alpha chain G-like isoform X1 [K06751]
* 108298050: saoe class I histocompatibility antigen, A alpha chain-like isoform X4 [K06751]
* 108298051: HLA class I histocompatibility antigen, B alpha chain-like [K06751]
* 108298501: patr class I histocompatibility antigen, A-126 alpha chain-like isoform X4 [K06751]
* 108298504: patr class I histocompatibility antigen, A-126 alpha chain-like isoform X1 [K06751]
* 108298705: class I histocompatibility antigen, Gogo-C*0202 alpha chain-like isoform X1 [K06751]
* 108298732: HLA class I histocompatibility antigen, B alpha chain-like isoform X1 [K06751]
* 108298843: patr class I histocompatibility antigen, CH28 alpha chain-like isoform X3 [K06751]
* 108298999: class I histocompatibility antigen, Gogo-B*0102 alpha chain-like [K06751]
* 108300114: class I histocompatibility antigen, Gogo-C*0101/C*0102 alpha chain-like isoform X2 [K06751]
* 119466666: popy Class I histocompatibility antigen, A-1 alpha chain-like isoform X2 [K06751]
* 119468491: patr class I histocompatibility antigen, B-1 alpha chain-like [K06751]
* 108299883: LOW QUALITY PROTEIN: HLA class II histocompatibility antigen, DQ beta 2 chain-like [K06752]
* 108300065: HLA class II histocompatibility antigen, DP beta 1 chain isoform X1 [K06752]
* 108300066: HLA class II histocompatibility antigen, DP alpha 1 chain [K06752]
* 108300070: HLA class II histocompatibility antigen, DO alpha chain [K06752]
* 108300073: HLA class II histocompatibility antigen, DM alpha chain [K06752]
* 108300075: HLA class II histocompatibility antigen, DM beta chain [K06752]
* 108300083: HLA class II histocompatibility antigen, DQ beta 1 chain isoform X1 [K06752]
* 108300084: HLA class II histocompatibility antigen, DQ beta 1 chain-like isoform X1 [K06752]
* 108300085: HLA class II histocompatibility antigen, DQ alpha 2 chain [K06752]
* 108300086: HLA class II histocompatibility antigen, DQ alpha 1 chain [K06752]
* 108300087: HLA class II histocompatibility antigen, DQ alpha 2 chain-like [K06752]
* 108300090: HLA class II histocompatibility antigen, DR beta 3 chain isoform X1 [K06752]
* 108300091: HLA class II histocompatibility antigen, DRB1 beta chain [K06752]
* 108300093: HLA class II histocompatibility antigen, DR alpha chain [K06752]
* 119470189: HLA class II histocompatibility antigen, DO beta chain isoform X1 [K06752]
* PRF1 (108318098): perforin-1 [K07818]
* CGA (108311524): glycoprotein hormones alpha chain [K08522]
* 108291083: T-cell receptor beta chain V region [K10785]
* 108291134: T-cell receptor beta chain V region [K10785]
* 108291137: T-cell receptor beta chain V region [K10785]
